Organism: Imshaugia aleurites. Proteins placed by automatic annotation (unreviewed entries).

Sub-pathway: L-arginine from L-ornithine and carbamoyl phosphate
Step 3 of 3: argininosuccinate lyase (EC 4.3.2.1). Genes: IMSHALPRED_008398 (A0A8H3EN56)
  2-(N(omega)-L-arginino)succinate = fumarate + L-arginine [RHEA:24020]

Sub-pathway: N(2)-acetyl-L-ornithine from L-glutamate
Step 1 of 4: amino-acid N-acetyltransferase (EC 2.3.1.1). Genes: ARG2 (IMSHALPRED_008697, A0A8H3ITQ1)
  L-glutamate + acetyl-CoA = N-acetyl-L-glutamate + CoA + H(+) [RHEA:24292]
Step 1 of 4: amino-acid N-acetyltransferase (EC 2.3.1.1); glutamate N-acetyltransferase (EC 2.3.1.35). Genes: IMSHALPRED_000179 (A0A8H3EIS3)
  L-glutamate + acetyl-CoA = N-acetyl-L-glutamate + CoA + H(+) [RHEA:24292]
  N(2)-acetyl-L-ornithine + L-glutamate = N-acetyl-L-glutamate + L-ornithine [RHEA:15349]

Not placed at a step:
Other members. Genes: IMSHALPRED_006584 (A0A8H3EMG1), IMSHALPRED_004709 (A0A8H3IN28), ARG8 (IMSHALPRED_010226, A0A8H3IZ09)

Pathway: L-arginine biosynthesis (amino-acid biosynthesis) in Imshaugia aleurites.
